One subsystem of AGORA2 Corynebacterium glucuronolyticum ATCC 51866, a genome-scale metabolic model of Corynebacterium glucuronolyticum ATCC 51866, version 2.01: 19 reactions and 18 genes.

1. S-Adenosyl-L-methionine:zymosterol C-methyltransferase
   S-Adenosyl-L-methionine + zymosterol <-> S-Adenosyl-L-homocysteine + Fecosterol + H+  (cytosol)
   Genes: WP_005391726.1 or HMPREF0293_RS10300

2. S-Adenosyl-L-methionine: Cycloartenol Methyltransferase
   S-Adenosyl-L-methionine + Cycloartenol <-> 24-Methylenecycloartanol + S-Adenosyl-L-homocysteine + H+  (cytosol)
   Genes: WP_005391726.1 or HMPREF0293_RS10300

3. S-Adenosyl-L-methionine:5,7,4-trihydroxyflavone 4-O-methyltransferase
   S-Adenosyl-L-methionine + Apigenin <-> Acacetin + S-Adenosyl-L-homocysteine + H+  (cytosol)
   Genes: WP_005393895.1 or HMPREF0293_RS03685

4. Deoxylimonate A-ring-lactonohydrolase
   Deoxylimonate + H2O <-> Deoxylimononic acid D-ring-lactone + H+  (cytosol)
   Genes: WP_005395659.1 or HMPREF0293_RS09945

5. hydroxycinnamoyl-CoA:anthocyanidin 3,5-diglucoside 5-O-glucoside-6-O-hydroxycinnamoyltransferase
   Caffeoyl-CoA + Pelargonidin 3,5-di-beta-D-glucoside <-> CoA + H+ + Pelargonidin 3-glucoside 5-caffeoylglucoside  (cytosol)
   Genes: HMPREF0293_RS10610

6. hydroxycinnamoyl-CoA:anthocyanidin 3,5-diglucoside 5-O-glucoside-6-O-hydroxycinnamoyltransferase
   Caffeoyl-CoA + Delphinidin 3,5-diglucoside <-> CoA + Delphinidin 3-glucoside 5-caffoyl-glucoside + H+  (cytosol)
   Genes: HMPREF0293_RS10610

7. hydroxycinnamoyl-CoA:anthocyanidin 3,5-diglucoside 5-O-glucoside-6-O-hydroxycinnamoyltransferase
   4-coumaroyl-CoA(4-) + Pelargonidin 3,5-di-beta-D-glucoside <-> Pelargonidin 3-O-beta-D-glucoside 5-O-(6-coumaroyl-beta-D-glucoside) + CoA  (cytosol)
   Genes: HMPREF0293_RS10610

8. hydroxycinnamoyl-CoA:anthocyanidin 3,5-diglucoside 5-O-glucoside-6-O-hydroxycinnamoyltransferase
   4-coumaroyl-CoA(4-) + Delphinidin 3,5-diglucoside <-> Delphinidin 3-O-beta-D-glucoside 5-O-(6-coumaroyl-beta-D-glucoside) + CoA  (cytosol)
   Genes: HMPREF0293_RS10610

9. hydroxycinnamoyl-CoA:anthocyanidin 3,5-diglucoside 5-O-glucoside-6-O-hydroxycinnamoyltransferase
   Caffeoyl-CoA + Cyanin <-> Cyanidin 3-glucoside 5-caffeoylglucoside + CoA + H+  (cytosol)
   Genes: HMPREF0293_RS10610

10. hydroxycinnamoyl-CoA:anthocyanidin 3,5-diglucoside 5-O-glucoside-6-O-hydroxycinnamoyltransferase
   4-coumaroyl-CoA(4-) + Cyanin <-> Cyanidin 3-O-beta-D-glucoside 5-O-(6-coumaroyl-beta-D-glucoside) + CoA  (cytosol)
   Genes: HMPREF0293_RS10610

11. (R)-limonene,NADPH: oxygen oxidoreductase (6-hydroxylating)
   H+ + (+)-Limonene + NADPH + O2 -> H2O + NADP+ + (4S,6R)-trans-Carveol  (cytosol)
   Genes: WP_005390117.1

12. Malonyl-CoA:anthranilate N-malonyltransferase
   anthranilate + Malonyl-CoA <-> CoA + N-Malonylanthranilate  (cytosol)
   Genes: HMPREF0293_RS10935 or HMPREF0293_RS10925 or WP_034989606.1

13. (R)-mandelate:NAD+ 2-oxidoreductase
   NAD+ + (R)-Mandelate <-> Benzoylformate + H+ + NADH  (cytosol)
   Genes: HMPREF0293_RS12220 or WP_005396259.1

14. (R)-(+)-Citronellal:NAD+ Oxidoreductase
   H2O + NAD+ + (R)-(+)-Citronellal <-> Citronellate + 2 H+ + NADH  (cytosol)
   Genes: HMPREF0293_RS12220 or WP_005396259.1

15. (S)-(-)-Citronellal:NAD+ Oxidoreductase
   H2O + NAD+ + (S)-3,7-Dimethyloct-6-enal <-> Citronellate + 2 H+ + NADH  (cytosol)
   Genes: HMPREF0293_RS12220 or WP_005396259.1

16. thiomorpholine-3-carboxylate:NADP+ 5,6-oxidoreductase
   NADP+ + Thiomorpholine 3-carboxylate <-> 3,4-Dehydrothiomorpholine-3-carboxylate + H+ + NADPH  (cytosol)
   Genes: HMPREF0293_RS04460

17. thiomorpholine-3-carboxylate:NAD+ 5,6-oxidoreductase
   NAD+ + Thiomorpholine 3-carboxylate <-> 3,4-Dehydrothiomorpholine-3-carboxylate + H+ + NADH  (cytosol)
   Genes: HMPREF0293_RS04460

18. violaxanthin-neoxanthin isomerase (epoxide-opening)
   Violaxanthin <-> Neoxanthin  (cytosol)
   Genes: WP_005394561.1 or WP_005389217.1 or WP_005390640.1 or HMPREF0293_RS06605

19. violaxanthin-neoxanthin isomerase (epoxide-opening)
   9-cis-Neoxanthin <-> 9-cis-Violaxanthin  (cytosol)
   Genes: WP_005390640.1 or WP_005389217.1 or WP_005394561.1 or HMPREF0293_RS06605

Subsystem: Flavonoid, isoflavonoid, and polyphenol metabolism